# RNA processing > pre-mRNA splicing > spliceosome-associated non-snRNP MOS4-associated complex (MAC) > associated components > component Bud31

Organism: Acer truncatum
Source: MapMan bin assignment (PLAZA 5.0)

Genes assigned to this bin (2):
- Atru.chr3.3355
- Atru.chr8.1602

Identifier: 16.2.5.2.9
Parent bin: RNA processing > pre-mRNA splicing > spliceosome-associated non-snRNP MOS4-associated complex (MAC) > associated components
